RNA processing > RNA modification > pseudouridylation > tRNA pseudouridine synthase (TruA)
Dioscorea dumetorum, MapMan bin assignment (PLAZA 5.0)

Identifier: 16.5.3.1
Parent bin: RNA processing > RNA modification > pseudouridylation

Genes assigned to this bin (10):
DDU156G0021 DDU155G0009 DDU453G0008 DDU421G0027 DDU256G0480 DDU164G0010 DDU059G0219 DDU057G0002 DDU424G0004 DDU049G0198
